# RNA homeostasis > mitochondrial mRNA homeostasis > poly(A) polymerase *(AGS1)

Organism: Solanum tuberosum
Source: MapMan bin assignment (Mercator4 v7, UniTato)

Genes assigned to this bin (2):
- Soltu.DM.02G022810
- Soltu.DM.03G003370

Identifier: 16.3.5
Parent bin: RNA homeostasis > mitochondrial mRNA homeostasis
